A pathway in Mus musculus.

Steps of the pathway:
- Ketogenic Diet -> Fatty acids (FA)
- Fatty acids (FA) is linked to Slc25a20 [extracellular region]
- Fatty acids (FA) is linked to FA [capillary]
- Slc25a20 [extracellular region] -> Acetyl-CoA [extracellular region] (promoted by [FAO] [extracellular region])
- Acetyl-CoA [extracellular region] => ACA [extracellular region] (promoted by [Ketogenesis] [extracellular region])
- Acetyl-CoA [extracellular region] -> [TCA (Krebs)cycle] [nucleus]
- ACA [extracellular region] => acetone [extracellular region] + CO₂ [extracellular region]
- ACA [extracellular region] is linked to ACA [capillary]
- ACA [extracellular region] => BHB [extracellular region]
- acetone [extracellular region] -> acetone [capillary]
- acetone [capillary] -> acetone [neuron]
- ACA [capillary] -> [MRC] [inner mitochondrial membrane] (also taking part, side not shown in the drawing: BHB [capillary], BHB [glial cell]; catalysed by Slc16a1)
- [MRC] [inner mitochondrial membrane] -> BHB [inner mitochondrial membrane] + ACA [inner mitochondrial membrane]
- BHB [inner mitochondrial membrane] => ACA [inner mitochondrial membrane] (catalysed by Bdh1 [inner mitochondrial membrane])
- ACA [inner mitochondrial membrane] => Acetoacetyl -CoA [inner mitochondrial membrane] (catalysed by Oxct1 [inner mitochondrial membrane])
- Acetoacetyl -CoA [inner mitochondrial membrane] => Acetyl-CoA [inner mitochondrial membrane] (catalysed by Acat1 [inner mitochondrial membrane])
- Acetyl-CoA [inner mitochondrial membrane] -> [TCA (Krebs) cycle] [inner mitochondrial membrane]
- [TCA (Krebs) cycle] [inner mitochondrial membrane] -> ATP [inner mitochondrial membrane]
- BHB [extracellular region] => ACA [extracellular region]
- BHB [extracellular region] is linked to BHB [capillary]
- [TCA (Krebs)cycle] [nucleus] -> Oxaloacetate [nucleus]
- Oxaloacetate [nucleus] => glucose [hepatocyte] (promoted by [Gluconeogenesis] [extracellular region])
- glucose [hepatocyte] is linked to glucose [capillary]
- glucose [capillary] is linked to glucose [blood brain barrier (bbb)] (catalysed by Slc2a1)
- glucose [blood brain barrier (bbb)] is linked to glucose [glial cell]
- glucose [blood brain barrier (bbb)] -> [Glycolysis] [neuron]
- [Glycolysis] [neuron] -> pyruvate [neuron]
- pyruvate [neuron] is linked to pyruvate [inner mitochondrial membrane]
- pyruvate [inner mitochondrial membrane] => Acetyl-CoA [inner mitochondrial membrane]
- pyruvate [inner mitochondrial membrane] is linked to pyruvate [neuron]
- FA [capillary] is linked to FA [neuron] (catalysed by ? [blood brain barrier (bbb)])
- FA [neuron] is linked to Ucp2 [inner mitochondrial membrane] (catalysed by Cpt2 [neuron])
- Ucp2 [inner mitochondrial membrane] stimulates ATP [inner mitochondrial membrane]
- Ucp2 [inner mitochondrial membrane] is linked to Acetyl-CoA [inner mitochondrial membrane]

Gene products (8): Cpt2, Oxct1, Slc25a20, Bdh1, Slc16a1, Ucp2, Slc2a1, Acat1

Small molecules: ATP, Fatty acids (FA), BHB, acetone, ACA, Acetyl-CoA, glucose, Acetoacetyl -CoA, pyruvate, CO₂, Oxaloacetate, FA

Pathway name: Ketogenesis and ketolysis
Organism: Mus musculus. WikiPathways WP4742.
This pathway was inferred from Homo sapiens pathway WP4742.gpml (WP4742_r140506) with a 88.0% conversion rate.
Classified as: ketone bodies degradation pathway; glial cell; hepatocyte; neuron; ketone bodies metabolic pathway

This pathway depicts several metabolic pathways involved in ketogenic diet treatment.
In hepatocytes in the liver, fatty acids (FAs) are normally transformed into acetyl-CoA, which can then enters the TCA (Krebs) cycle for energy production. 
However, when FA levels are to high for the TCA cycle to be utilized completely, acetyl-CoA is used in ketogenesis and ketolysis.
These processes are a complex process of transporter proteins and several other (mitochondrial) pathways (Masino and Rho, fig 1).

Linked pathways: Mitochondrial LC-Fatty Acid Beta-Oxidation; FAO; MRC; TCA (Krebs)cycle; Gluconeogenesis; Glycolysis; Ketogenesis; TCA (Krebs) cycle
Diagram labels: Mitochondrion; Inner mitochondrial membrane; Outer mitochondrial membrane; Capillary; Hepatocyte; Neuron; Blood Brain Barrier (BBB); Glial Cell
Notes on components:
- Cpt2: CPT1 (mitochondrial isoform) aka carnitine palmitoyl transferase
- [MRC]: MRC aka mitochondrial respiratory complex
- Oxct1: AKA succinyl-CoA-3-oxaloacid CoA transferase (SCOT)
- Slc25a20: CAT aka carnitine translocase
- Bdh1: AKA 3-hydroxybutyrate dehydrogenase
- BHB: BHB aka β-hydroxybutyrate
- ACA: ACA aka Acetoacetate
- Slc16a1: Gene: SLC16A1
- Ucp2: Mitochondrial transporter proteins which creates proton leaks across the inner mitochondrial membrane, allowing uncoupling oxidative phosphorylation from ATP synthesis. As a result, energy is dissipated in the form of heat. Source [https://www.uniprot.org/uniprot/P55851]
- Acat1: mitochondrial acetoacetyl-CoA thiolase
Literature for components:
- [FAO]: PMID 29882869
- BHB: PMID 28826372
- Slc2a1: PMID 8839927
References:
- Olson AL et al. (1996) Structure, function, and regulation of the mammalian facilitative glucose transporter gene family. Annu Rev Nutr. PMID 8839927
- Sharpe AJ et al. (2018) Mitochondrial Fatty Acid Oxidation Disorders Associated with Short-Chain Enoyl-CoA Hydratase (ECHS1) Deficiency. Cells. PMID 29882869
- Noebels JL et al. (2012) Jasper's Basic Mechanisms of the Epilepsies [Internet]. 4th edition. https://www.ncbi.nlm.nih.gov/books/NBK98219/figure/masino.f1/; National Center for Biotechnology Information (US). ISBN 9780199746545
- Newman JC et al. (2017) β-Hydroxybutyrate: A Signaling Metabolite. Annu Rev Nutr. PMID 28826372